A KEGG organism pathway
Organism: Remersonia thermophila (Eukaryotes > Fungi > Ascomycetes > Sordariomycetes)
Genes are placed on KEGG's reference pathway by orthology. The organism may not use every step.

## Interactions and regulation (reference wiring, genes placed by orthology)
  Key: -> activation, -| inhibition, => induced expression, =| repressed expression, --- binding, -+- dissociation, ..> indirect effect, -/- lost interaction, ... state change.
  VTJ83DRAFT_4187/VTJ83DRAFT_7242 -> VTJ83DRAFT_1066/VTJ83DRAFT_1804
  VTJ83DRAFT_1066/VTJ83DRAFT_1804 -| VTJ83DRAFT_1259; VTJ83DRAFT_5402 (phosphorylation, indirect effect)
  VTJ83DRAFT_5402 -> VTJ83DRAFT_3004; VTJ83DRAFT_1259
  VTJ83DRAFT_1259 -> VTJ83DRAFT_3004; VTJ83DRAFT_4017 (phosphorylation)
  VTJ83DRAFT_4017 -> VTJ83DRAFT_3004; VTJ83DRAFT_6321
  VTJ83DRAFT_3004 --- VTJ83DRAFT_6273; VTJ83DRAFT_2080
  VTJ83DRAFT_3004 -> VTJ83DRAFT_6321
  VTJ83DRAFT_3913 --- VTJ83DRAFT_5288
  VTJ83DRAFT_3586 --- VTJ83DRAFT_5288
  the complex of VTJ83DRAFT_1259 + VTJ83DRAFT_7191 + VTJ83DRAFT_6289 -> VTJ83DRAFT_7191 (phosphorylation)
  VTJ83DRAFT_7191 -> VTJ83DRAFT_1259 (indirect effect)
  VTJ83DRAFT_4104 group (VTJ83DRAFT_4104, VTJ83DRAFT_6615, VTJ83DRAFT_6318, VTJ83DRAFT_1568, VTJ83DRAFT_32, VTJ83DRAFT_542, VTJ83DRAFT_5968) -> VTJ83DRAFT_2080
  VTJ83DRAFT_3305/VTJ83DRAFT_843 -| the complex of VTJ83DRAFT_3913 + VTJ83DRAFT_5288 + VTJ83DRAFT_3586
  the complex of VTJ83DRAFT_3913 + VTJ83DRAFT_5288 + VTJ83DRAFT_3586 -> VTJ83DRAFT_631 (phosphorylation)
  the complex of VTJ83DRAFT_3913 + VTJ83DRAFT_5288 + VTJ83DRAFT_3586 -| VTJ83DRAFT_5402 (phosphorylation)
  VTJ83DRAFT_631 -| VTJ83DRAFT_4041; VTJ83DRAFT_5986
  VTJ83DRAFT_4041 -| VTJ83DRAFT_1066/VTJ83DRAFT_1804 (phosphorylation)
  the complex of VTJ83DRAFT_1900 + VTJ83DRAFT_4841 + VTJ83DRAFT_3913 + VTJ83DRAFT_5288 + VTJ83DRAFT_3586 -| VTJ83DRAFT_1900 (phosphorylation)
  VTJ83DRAFT_1900 -> VTJ83DRAFT_4841 (phosphorylation)
  the complex of VTJ83DRAFT_4876 + VTJ83DRAFT_3913 + VTJ83DRAFT_5288 + VTJ83DRAFT_3586 + VTJ83DRAFT_4333 -> VTJ83DRAFT_4876 (phosphorylation)
  VTJ83DRAFT_4876 -> VTJ83DRAFT_4333
  VTJ83DRAFT_4333 -| VTJ83DRAFT_1259 (dephosphorylation, indirect effect)
  VTJ83DRAFT_2658 -| VTJ83DRAFT_4876
  VTJ83DRAFT_2222 --- VTJ83DRAFT_1747
  VTJ83DRAFT_1747 -> 1-Phosphatidyl-D-myo-inositol (phosphorylation)
  VTJ83DRAFT_4442 -| 1-Phosphatidyl-1D-myo-inositol 3-phosphate (indirect effect)
  1-Phosphatidyl-1D-myo-inositol 3-phosphate -> VTJ83DRAFT_6321
  VTJ83DRAFT_4335 -> VTJ83DRAFT_1747
  VTJ83DRAFT_828 -> 1-Phosphatidyl-1D-myo-inositol 3-phosphate (dephosphorylation)
  VTJ83DRAFT_6275 -| 1-Phosphatidyl-1D-myo-inositol 3-phosphate (indirect effect)
  VTJ83DRAFT_540 -> VTJ83DRAFT_5543
  VTJ83DRAFT_7405 --- VTJ83DRAFT_5543
  the complex of VTJ83DRAFT_5543 + VTJ83DRAFT_7405 -> VTJ83DRAFT_6452 (indirect effect)
  the complex of VTJ83DRAFT_5543 + VTJ83DRAFT_7405 -> VTJ83DRAFT_1598
  VTJ83DRAFT_1598 -> VTJ83DRAFT_6452
  VTJ83DRAFT_3014 -> VTJ83DRAFT_6452
  VTJ83DRAFT_3014 -| the complex of Phosphatidylethanolamine + VTJ83DRAFT_6452

## Genes
  VTJ83DRAFT_3305 (98124313): serine palmitoyltransferase [K00654; EC 2.3.1.50]
  VTJ83DRAFT_843 (98129175): serine palmitoyltransferase [K00654; EC 2.3.1.50]
  VTJ83DRAFT_1747 (98122584): phosphatidylinositol 3-kinase [K00914; EC 2.7.1.137]
  VTJ83DRAFT_4442 (98125576): inositol-polyphosphate multikinase [K00915; EC 2.7.1.140, 2.7.1.151]
  VTJ83DRAFT_1782 (98122623): cerevisin [K01336; EC 3.4.21.48, 3.4.21.-]
  VTJ83DRAFT_3186 (98124180): hypothetical protein [K01381; EC 3.4.23.25]
  VTJ83DRAFT_4841 (98126019): translation initiation factor 2 subunit 1 [K03237]
  VTJ83DRAFT_1066 (98121828): protein kinase A [K04345; EC 2.7.11.11]
  VTJ83DRAFT_1804 (98122648): protein kinase A [K04345; EC 2.7.11.11]
  VTJ83DRAFT_4333 (98125455): serine/threonine-protein phosphatase 2A catalytic subunit [K04382; EC 3.1.3.16]
  VTJ83DRAFT_4041 (98125131): mitogen-activated protein kinase 7 [K04464; EC 2.7.11.24]
  VTJ83DRAFT_6318 (98127660): actin related protein 2/3 complex, subunit 5 [K05754]
  VTJ83DRAFT_1568 (98122385): actin related protein 2/3 complex, subunit 4 [K05755]
  VTJ83DRAFT_32 (98124195): actin related protein 2/3 complex, subunit 3 [K05756]
  VTJ83DRAFT_542 (98126662): actin related protein 2/3 complex, subunit 1A/1B [K05757]
  VTJ83DRAFT_5968 (98127270): actin related protein 2/3 complex, subunit 2 [K05758]
  VTJ83DRAFT_6351 (98127697): vesicle-fusing ATPase [K06027; EC 3.6.4.6]
  VTJ83DRAFT_2517 (98123440): negative regulator of the PHO system [K06655; EC 2.7.11.22]
  VTJ83DRAFT_2382 (98123290): MFS transporter, UMF1 family [K06902]
  VTJ83DRAFT_5288 (98126515): serine/threonine-protein kinase mTOR [K07203; EC 2.7.11.1]
  VTJ83DRAFT_3913 (98124988): regulatory associated protein of mTOR [K07204]
  VTJ83DRAFT_6275 (98127612): inositol-hexakisphosphate 5-kinase [K07756; EC 2.7.4.21]
  VTJ83DRAFT_4187 (98125292): GTPase KRas [K07827]
  VTJ83DRAFT_7242 (98128687): GTPase KRas [K07827]
  VTJ83DRAFT_5725 (98127001): Ras-related protein Rab-7A [K07897; EC 3.6.5.2]
  VTJ83DRAFT_3586 (98124624): target of rapamycin complex subunit LST8 [K08266]
  VTJ83DRAFT_1259 (98122042): serine/threonine-protein kinase ULK2 [K08269; EC 2.7.11.1]
  VTJ83DRAFT_2080 (98122955): autophagy-related protein 11 [K08330]
  VTJ83DRAFT_5402 (98126643): autophagy-related protein 13 [K08331]
  VTJ83DRAFT_4335 (98125457): phosphoinositide-3-kinase, regulatory subunit 4 [K08333; EC 2.7.11.1]
  VTJ83DRAFT_2222 (98123113): beclin [K08334]
  VTJ83DRAFT_5543 (98126799): ubiquitin-like protein ATG12 [K08336]
  VTJ83DRAFT_7405 (98128868): autophagy-related protein 5 [K08339]
  VTJ83DRAFT_6452 (98127809): GABA(A) receptor-associated protein [K08341]
  VTJ83DRAFT_3014 (98123993): cysteine protease ATG4 [K08342; EC 3.4.22.-]
  VTJ83DRAFT_1598 (98122418): ubiquitin-like-conjugating enzyme ATG3 [K08343]
  VTJ83DRAFT_2223 (98123114): vesicle transport through interaction with t-SNAREs 1 [K08493]
  VTJ83DRAFT_818 (98129147): synaptobrevin homolog YKT6 [K08516]
  VTJ83DRAFT_1039 (98121798): vacuolar protein sorting-associated protein 45 [K12479]
  VTJ83DRAFT_7191 (98128630): carbon catabolite-derepressing protein kinase [K12761; EC 2.7.11.1]
  VTJ83DRAFT_5986 (98127290): serine/threonine-protein kinase RIM15 [K12767; EC 2.7.11.36]
  VTJ83DRAFT_3441 (98124464): solute carrier family 36 (proton-coupled amino acid transporter) [K14209]
  VTJ83DRAFT_7515 (98128990): solute carrier family 36 (proton-coupled amino acid transporter) [K14209]
  VTJ83DRAFT_6727 (98128114): alpha-soluble NSF attachment protein [K15296]
  VTJ83DRAFT_1900 (98122755): eukaryotic translation initiation factor 2-alpha kinase 4 [K16196; EC 2.7.11.1]
  VTJ83DRAFT_4104 (98125201): actin-related protein 2 [K17260]
  VTJ83DRAFT_4876 (98126057): immunoglobulin-binding protein 1 [K17606]
  VTJ83DRAFT_2658 (98123596): type 2A phosphatase activator TIP41 [K17607]
  VTJ83DRAFT_540 (98126640): ubiquitin-like-conjugating enzyme ATG10 [K17888]
  VTJ83DRAFT_1194 (98121970): lipase ATG15 [K17900; EC 3.1.1.3]
  VTJ83DRAFT_4017 (98125104): autophagy-related protein 2 [K17906]
  VTJ83DRAFT_3004 (98123982): autophagy-related protein 9 [K17907]
  VTJ83DRAFT_6321 (98127664): autophagy-related protein 18 [K17908]
  VTJ83DRAFT_828 (98129158): myotubularin-related protein 6/7/8 [K18083; EC 3.1.3.64, 3.1.3.95]
  VTJ83DRAFT_6615 (98127990): actin-related protein 3 [K18584]
  VTJ83DRAFT_631 (98127651): serine/threonine protein kinase SCH9 [K19800; EC 2.7.11.1]
  VTJ83DRAFT_3378 (98124393): vacuolar protein sorting-associated protein 3 [K20177]
  VTJ83DRAFT_600 (98127307): vacuolar protein sorting-associated protein 8 [K20178]
  VTJ83DRAFT_6882 (98128286): vacuolar protein sorting-associated protein 11 [K20179]
  VTJ83DRAFT_868 (98129202): vacuolar protein sorting-associated protein 16 [K20180]
  VTJ83DRAFT_2556 (98123483): vacuolar protein sorting-associated protein 18 [K20181]
  VTJ83DRAFT_6457 (98127814): Vam6/Vps39-like protein vacuolar protein sorting-associated protein 39 [K20183]
  VTJ83DRAFT_6176 (98127502): vacuolar protein sorting-associated protein 41 [K20184]
  VTJ83DRAFT_2291 (98123189): vacuolar fusion protein MON1 [K20195]
  VTJ83DRAFT_6273 (98127610): autophagy-related protein 27 [K21141]
  VTJ83DRAFT_6289 (98127627): SNF1-activating kinase 1 [K21157; EC 2.7.11.1]
  VTJ83DRAFT_1694 (98122525): PHO85 cyclin-5 [K21197]

Name of this pathway: Autophagy - yeast - Remersonia thermophila
KEGG pathway rthe04138
Class: Cellular Processes > Transport and catabolism
